Methylglyoxal degradation in Juglans regia

Class: Secondary metabolite metabolism. Proteins placed by automatic annotation (unreviewed entries).

Sub-pathway: (R)-lactate from methylglyoxal
Step 1 of 2: lactoylglutathione lyase (EC 4.4.1.5). Genes: LOC108986682 (A0A2I4E6C1), LOC108993884 (A0A2I4EYL0), LOC109006942 (A0A2I4GDH8), LOC109007370 (A0A2I4GF94), LOC109020714 (A0A2I4HRK7), LOC109020833 (A0A2I4HRY0)
  (R)-S-lactoylglutathione = methylglyoxal + glutathione [RHEA:19069]
